Biotin biosynthesis in Priestia filamentosa

Class: Cofactor biosynthesis. Proteins placed by automatic annotation (unreviewed entries).

Sub-pathway: 7,8-diaminononanoate from 8-amino-7-oxononanoate (SAM route)
Step 1 of 1: adenosylmethionine--8-amino-7-oxononanoate transaminase (EC 2.6.1.62). Genes: bioA (BEH_11235, A0A1X7E9R9)
  (8S)-8-amino-7-oxononanoate + S-adenosyl-L-methionine = S-adenosyl-4-methylsulfanyl-2-oxobutanoate + (7R,8S)-7,8-diammoniononanoate [RHEA:16861]

Sub-pathway: biotin from 7,8-diaminononanoate
Step 1 of 2: dethiobiotin synthase (EC 6.3.3.3). Genes: bioD (BEH_11245, A0A1X7E9A9)
  (7R,8S)-7,8-diammoniononanoate + CO2 + ATP = (4R,5S)-dethiobiotin + ADP + phosphate + 3 H(+) [RHEA:15805]
  (7R,8S)-8-amino-7-(carboxyamino)nonanoate + ATP = (4R,5S)-dethiobiotin + ADP + phosphate + H(+) [RHEA:63684]
Step 2 of 2: biotin synthase (EC 2.8.1.6). Genes: bioB (BEH_00430, A0A1X7GS21)
  (4R,5S)-dethiobiotin + (sulfur carrier)-SH + 2 reduced [2Fe-2S]-[ferredoxin] + 2 S-adenosyl-L-methionine = (sulfur carrier)-H + biotin + 2 5'-deoxyadenosine + 2 L-methionine + 2 oxidized [2Fe-2S]-[ferredoxin] [RHEA:22060]

Not placed at a step:
Member: 8-amino-7-oxononanoate synthase (EC 2.3.1.47). Genes: BEH_11240 (A0A1X7EAE0)
  6-carboxyhexanoyl-[ACP] + L-alanine + H(+) = (8S)-8-amino-7-oxononanoate + holo-[ACP] + CO2 [RHEA:42288]
